Organism: Amborella trichopoda
Source: MapMan bin assignment (PLAZA 5.0)

Genes assigned to this bin (1):
- ATR0796G129

MapMan bin: Protein homeostasis > proteolysis > serine-type peptidase activities > S9-class plastidial glutamyl peptidase (CGEP)
Identifier: 19.4.2.10
Parent bin: Protein homeostasis > proteolysis > serine-type peptidase activities
